Organism: Roseospirillum parvum. Proteins placed by automatic annotation (unreviewed entries).

Member: tRNA (guanine(46)-N(7))-methyltransferase (EC 2.1.1.33). Genes: trmB (SAMN05421742_10852, A0A1G8DM01)
  guanosine(46) in tRNA + S-adenosyl-L-methionine = N(7)-methylguanosine(46) in tRNA + S-adenosyl-L-homocysteine [RHEA:42708]

Pathway: N(7)-methylguanine-tRNA biosynthesis (trna modification) in Roseospirillum parvum.
